Organism: Rhodobium orientis. Proteins placed by automatic annotation (unreviewed entries).

Sub-pathway: L-homocysteine from S-adenosyl-L-homocysteine
Step 1 of 1: adenosylhomocysteinase (EC 3.13.2.1). Genes: ahcY (CH339_22575, A0A327JD68)
  S-adenosyl-L-homocysteine + H2O = L-homocysteine + adenosine [RHEA:21708]

Pathway: L-homocysteine biosynthesis (amino-acid biosynthesis) in Rhodobium orientis.
